MapMan bin: Enzyme classification > EC_5 isomerases
Species: Oropetium thomaeum
Database: MapMan bin assignment (PLAZA 5.0)
Identifier: 50.5
Parent bin: Enzyme classification
Child terms with annotated genes: Enzyme classification > EC_5 isomerases > EC_5.2 cis-trans-isomerase (4); Enzyme classification > EC_5 isomerases > EC_5.3 intramolecular oxidoreductase (1); Enzyme classification > EC_5 isomerases > EC_5.4 intramolecular transferase (4)

Enzyme classification > EC_5 isomerases > EC_5.2 cis-trans-isomerase (4):
Ot_Chr1_g09318, Ot_Chr3_g06909, Ot_Chr7_g13308, Ot_Chr9_g25511

Enzyme classification > EC_5 isomerases > EC_5.3 intramolecular oxidoreductase (1):
Ot_Chr7_g10266

Enzyme classification > EC_5 isomerases > EC_5.4 intramolecular transferase (4):
Ot_Chr6_g08806, Ot_Chr4_g01222, Ot_Chr6_g12043, Ot_Chr3_g18683
